# Scf00374.g16503 targets (part 1 of 2)

Organism: Utricularia gibba
Source: PlantRegMap
Method: promoter scan with the factor's binding motif, no further support

Genes with the motif in their promoter (1956):
Scf00150.g10664, Scf00015.g2274, Scf01040.g23415, Scf01482.g24904, Scf00025.g3250, Scf00211.g12710, Scf00018.g2560, Scf00506.g18761, Scf00160.g11026, ctg15433.g27071, Scf00354.g16119, Scf00370.g16416, Scf00979.g23088, Scf00037.g4429, Scf00113.g9129, Scf00122.g9531, ctg10821.g26678, Scf00583.g19750, Scf02389.g25828, Scf00281.g14574, Scf00081.g7437, Scf00007.g1329, Scf00682.g20763, Scf00031.g3917, Scf00214.g12787,
Scf00013.g1942, Scf00559.g19453, Scf00028.g3528, Scf00453.g17933, Scf00042.g4807, Scf00056.g5866, Scf00532.g19101, Scf00328.g15565, Scf00488.g18514, Scf00804.g21907, Scf00156.g10855, Scf00051.g5537, Scf00067.g6621, Scf00068.g6654, Scf00151.g10684, Scf00110.g8944, Scf00583.g19757, Scf00047.g5230, Scf00101.g8488, ctg13210.g26906, Scf02286.g25760, Scf02441.g25847, Scf00068.g6684, Scf00001.g51, Scf00494.g18596,
Scf00025.g3339, Scf00321.g15440, Scf00007.g1211, Scf00523.g18997, Scf00113.g9130, Scf00870.g22376, Scf00109.g8909, Scf00014.g2105, Scf00090.g7896, ctg49714.g28282, Scf00031.g3895, Scf00061.g6252, Scf01902.g25475, Scf00047.g5257, Scf00013.g1968, Scf00006.g1162, Scf00022.g3070, Scf00224.g13087, Scf00570.g19586, ctg18691.g27288, Scf00568.g19559, Scf00127.g9775, Scf00619.g20133, ctg39327.g28064, Scf02353.g25798,
Scf00225.g13132, Scf00377.g16566, Scf00253.g13868, Scf01212.g24187, Scf00063.g6374, Scf00907.g22640, Scf00163.g11162, Scf00887.g22496, Scf01504.g24952, Scf00068.g6696, Scf02261.g25743, Scf00053.g5686, Scf01458.g24853, Scf00017.g2453, Scf00250.g13769, Scf00064.g6445, Scf02863.g26043, Scf00092.g8019, Scf00246.g13696, Scf00374.g16509, Scf00721.g21138, Scf00064.g6457, Scf00140.g10279, Scf04362.g26438, Scf00209.g12621,
Scf00088.g7803, Scf00024.g3185, Scf00100.g8432, Scf01041.g23419, Scf00167.g11280, Scf02076.g25624, Scf00005.g1000, ctg12001.g26789, Scf01356.g24605, Scf00238.g13520, Scf01057.g23498, Scf00415.g17271, Scf00655.g20518, Scf00069.g6761, Scf00072.g6881, Scf00054.g5782, Scf00164.g11216, Scf01173.g24046, Scf00606.g20024, Scf00133.g10053, Scf00004.g803, Scf00029.g3724, ctg16790.g27149, Scf00772.g21618, ctg38872.g28052,
Scf01835.g25410, Scf00545.g19296, Scf00354.g16130, Scf00130.g9903, Scf00209.g12637, Scf00647.g20423, Scf00234.g13401, Scf00045.g5074, Scf00238.g13506, Scf00088.g7795, Scf00406.g17116, Scf01256.g24320, Scf00069.g6724, Scf00089.g7872, Scf01515.g24980, Scf00045.g5089, Scf00162.g11130, Scf00234.g13399, Scf00042.g4796, Scf00004.g885, ctg24707.g27572, Scf00050.g5442, Scf00029.g3646, Scf00032.g3994, Scf00399.g16982,
Scf01495.g24932, Scf00358.g16205, Scf00380.g16622, Scf00032.g3993, Scf00038.g4469, Scf00150.g10652, Scf00208.g12598, Scf00721.g21137, Scf01389.g24679, Scf00624.g20189, ctg09981.g26590, Scf00217.g12905, Scf00013.g1990, Scf00025.g3292, Scf00906.g22633, Scf00018.g2628, Scf00129.g9836, Scf00006.g1090, Scf01954.g25525, Scf00102.g8555, Scf01165.g24013, Scf00813.g21966, Scf00015.g2193, Scf00693.g20861, Scf00286.g14676,
Scf00117.g9324, Scf00001.g59, Scf01870.g25437, Scf00368.g16405, Scf00506.g18763, Scf00253.g13850, Scf01508.g24965, Scf00642.g20373, Scf00341.g15850, Scf00110.g8931, Scf00079.g7268, Scf00609.g20055, Scf04397.g26455, ctg21495.g27437, Scf00005.g1021, Scf00953.g22928, Scf00190.g11978, Scf00601.g19961, Scf04581.g26506, Scf00019.g2718, Scf00170.g11414, Scf00689.g20818, ctg13775.g26953, Scf00133.g10051, Scf00048.g5305,
Scf00153.g10742, Scf00107.g8800, Scf00039.g4587, Scf00046.g5122, Scf00008.g1341, Scf00121.g9503, Scf00103.g8612, Scf01347.g24580, Scf00159.g10991, Scf00079.g7279, Scf00455.g17978, Scf02068.g25614, Scf00285.g14664, Scf00043.g4908, Scf00208.g12620, ctg12167.g26809, Scf00284.g14627, Scf00035.g4220, Scf00178.g11609, Scf00794.g21812, Scf00214.g12788, Scf00056.g5918, Scf00010.g1683, Scf00639.g20343, Scf00011.g1760,
Scf00453.g17939, Scf00007.g1245, ctg35166.g27944, Scf00001.g142, Scf01018.g23280, Scf00080.g7324, Scf00674.g20709, Scf01003.g23209, Scf03866.g26314, Scf00223.g13059, Scf00018.g2523, Scf00014.g2065, Scf00920.g22733, Scf00268.g14232, Scf00001.g308, Scf00001.g103, Scf00063.g6420, Scf00633.g20284, Scf00826.g22056, Scf00056.g5871, Scf00094.g8170, Scf01134.g23864, ctg20407.g27390, Scf00001.g107, Scf00001.g373,
Scf00060.g6182, Scf00074.g6992, Scf01024.g23318, Scf00543.g19258, Scf00207.g12561, Scf00021.g2884, Scf00222.g13057, Scf00046.g5147, Scf00030.g3814, Scf00394.g16882, Scf00142.g10337, Scf00012.g1880, Scf00197.g12216, Scf00454.g17960, Scf00035.g4253, Scf00138.g10180, Scf00444.g17790, ctg17109.g27172, Scf00047.g5211, Scf00020.g2767, Scf00359.g16227, Scf00945.g22869, Scf00150.g10656, Scf00019.g2654, Scf00384.g16715,
Scf00057.g5963, Scf00100.g8464, Scf00069.g6757, ctg12732.g26863, Scf00897.g22581, Scf00095.g8225, Scf00388.g16772, Scf00020.g2818, ctg47000.g28220, Scf00042.g4823, Scf00338.g15778, Scf00220.g12993, Scf00025.g3270, Scf00386.g16735, Scf03880.g26315, Scf00217.g12887, Scf00006.g1132, Scf00003.g714, Scf00210.g12669, Scf00142.g10335, Scf00052.g5600, Scf00541.g19242, Scf00559.g19447, Scf00826.g22057, Scf00557.g19431,
Scf00101.g8545, Scf00020.g2784, Scf00112.g9084, Scf00159.g11004, Scf00051.g5557, Scf00031.g3913, Scf01189.g24096, Scf00147.g10530, Scf00199.g12317, Scf00192.g12041, Scf00088.g7804, Scf00002.g517, Scf00019.g2669, Scf01035.g23390, Scf01218.g24202, Scf00095.g8232, Scf00013.g2002, Scf00064.g6459, Scf00147.g10520, Scf00114.g9149, Scf00102.g8547, Scf00210.g12656, Scf00023.g3125, Scf00020.g2793, Scf00168.g11317,
Scf00307.g15164, Scf01067.g23561, ctg37603.g28018, Scf00117.g9320, Scf00209.g12636, Scf00042.g4825, Scf01375.g24652, ctg29302.g27744, Scf00134.g10092, Scf00026.g3415, Scf02867.g26046, Scf00159.g10980, ctg52012.g28320, Scf00466.g18130, Scf00407.g17135, Scf00018.g2627, Scf00070.g6796, Scf00185.g11808, Scf00044.g5008, Scf00025.g3332, ctg20801.g27408, Scf00009.g1477, Scf00046.g5166, Scf00169.g11371, Scf00033.g4027,
Scf00668.g20651, Scf00224.g13083, Scf00222.g13049, Scf00044.g5012, Scf00030.g3813, Scf00875.g22416, Scf00710.g21037, Scf00045.g5095, Scf01041.g23420, Scf00717.g21100, Scf00415.g17265, Scf00068.g6702, Scf00490.g18551, Scf00614.g20093, Scf00013.g1967, Scf00206.g12541, Scf00080.g7371, Scf00050.g5457, Scf00448.g17861, Scf00923.g22747, Scf00134.g10069, Scf00005.g976, Scf00449.g17876, Scf00156.g10845, Scf00977.g23074,
ctg18280.g27259, Scf00053.g5658, Scf00198.g12259, Scf00017.g2442, Scf00244.g13637, Scf01303.g24447, Scf00067.g6606, Scf00055.g5824, Scf00028.g3546, Scf00253.g13851, Scf00449.g17874, Scf00028.g3601, Scf00156.g10876, Scf00062.g6297, Scf00204.g12484, Scf00431.g17552, Scf00017.g2406, Scf00004.g784, Scf00005.g975, Scf00599.g19930, Scf00080.g7374, Scf00228.g13221, Scf00346.g15947, ctg18691.g27287, Scf00010.g1693,
Scf00682.g20771, Scf00062.g6303, Scf02084.g25629, Scf00398.g16976, Scf00140.g10298, Scf00290.g14766, Scf00184.g11792, Scf00028.g3539, Scf00020.g2764, Scf00069.g6731, Scf00009.g1500, Scf00014.g2149, Scf01401.g24721, Scf00262.g14075, Scf01127.g23838, Scf00010.g1654, Scf00512.g18855, Scf00009.g1564, Scf00416.g17297, Scf02240.g25735, Scf00432.g17564, Scf00360.g16251, Scf00514.g18886, Scf00004.g830, Scf01921.g25485,
Scf00039.g4555, ctg38681.g28043, Scf00231.g13307, Scf01166.g24020, Scf00030.g3828, ctg31661.g27822, Scf00456.g17995, Scf00053.g5705, ctg29223.g27742, Scf00057.g5957, Scf00069.g6762, Scf00031.g3883, Scf00145.g10429, Scf00071.g6856, Scf00042.g4833, Scf01518.g24985, Scf00196.g12193, Scf00014.g2090, Scf00006.g1181, Scf00003.g613, Scf00275.g14388, Scf00280.g14530, Scf00420.g17379, Scf00173.g11507, Scf00577.g19695,
Scf00096.g8249, Scf01508.g24963, Scf00629.g20250, Scf01027.g23342, Scf00213.g12771, Scf00410.g17191, Scf00007.g1323, Scf00051.g5522, Scf01112.g23767, Scf00199.g12318, ctg50739.g28297, Scf00175.g11541, Scf00508.g18788, Scf00246.g13693, Scf00010.g1590, Scf02577.g25919, ctg11188.g26709, ctg18208.g27255, Scf00888.g22506, ctg15478.g27077, Scf00301.g15026, Scf00470.g18211, Scf00191.g12034, Scf00052.g5628, Scf00032.g3980,
Scf00021.g2932, Scf02760.g26000, Scf00419.g17366, Scf03219.g26171, Scf00891.g22526, Scf00030.g3778, Scf00286.g14685, Scf00282.g14590, Scf00052.g5608, Scf00276.g14412, Scf00250.g13782, Scf00262.g14074, Scf00013.g2006, Scf00003.g729, Scf00626.g20203, Scf00014.g2072, ctg15478.g27076, Scf01066.g23559, Scf01661.g25196, Scf00035.g4257, Scf00008.g1400, ctg35825.g27969, Scf00011.g1776, Scf00789.g21776, Scf00178.g11633,
Scf00030.g3834, Scf00056.g5919, Scf00945.g22870, Scf00021.g2948, Scf00212.g12735, Scf01210.g24176, Scf00001.g44, Scf01884.g25451, Scf00020.g2816, Scf00151.g10691, Scf00630.g20254, Scf00845.g22200, Scf00118.g9368, Scf00238.g13514, Scf00050.g5481, Scf00689.g20826, Scf00061.g6228, Scf00690.g20837, Scf00012.g1926, Scf00017.g2436, Scf00053.g5685, Scf00242.g13597, Scf00041.g4766, Scf00112.g9031, Scf00042.g4800,
ctg18802.g27297, Scf00004.g750, Scf00003.g589, Scf00278.g14474, Scf00778.g21671, Scf00161.g11080, Scf00791.g21797, Scf00148.g10568, Scf00706.g21005, Scf00504.g18728, Scf04762.g26557, Scf00314.g15298, Scf00453.g17940, Scf01624.g25145, Scf00140.g10288, Scf00148.g10567, Scf00098.g8385, Scf00208.g12616, Scf00840.g22154, Scf03677.g26269, Scf00412.g17225, Scf00390.g16806, Scf00036.g4295, Scf00697.g20912, Scf00018.g2571,
Scf00655.g20516, Scf00412.g17229, Scf01137.g23887, ctg13234.g26909, ctg56360.g28401, Scf00230.g13286, Scf00001.g57, Scf00173.g11510, Scf00313.g15259, Scf00053.g5657, Scf00708.g21016, Scf00048.g5316, Scf00029.g3654, Scf00839.g22143, Scf00113.g9124, Scf00442.g17755, Scf04192.g26392, Scf00107.g8804, Scf00001.g54, Scf00021.g2911, ctg53088.g28344, Scf02126.g25668, Scf00393.g16876, Scf00948.g22888, Scf00015.g2179,
Scf00380.g16620, ctg15245.g27061, Scf00366.g16353, Scf00083.g7555, Scf00295.g14873, Scf00133.g10006, Scf00121.g9482, Scf00056.g5939, Scf00035.g4211, Scf00181.g11719, Scf00532.g19099, Scf00318.g15365, Scf00647.g20431, Scf00063.g6381, Scf01282.g24401, Scf00021.g2963, Scf00301.g15041, Scf00718.g21106, Scf00142.g10336, Scf00623.g20176, Scf00313.g15266, Scf00282.g14600, Scf00306.g15155, Scf00511.g18831, Scf02086.g25631,
Scf00349.g15996, Scf00452.g17921, Scf00567.g19545, Scf00133.g10016, Scf00563.g19487, Scf00373.g16481, Scf00153.g10727, Scf00124.g9658, Scf00027.g3476, Scf00697.g20911, Scf00181.g11712, Scf00856.g22288, Scf00840.g22155, Scf00661.g20571, Scf00482.g18377, Scf00077.g7193, Scf00454.g17945, Scf00008.g1391, Scf00061.g6236, Scf00021.g2923, Scf00018.g2573, Scf00078.g7242, Scf01019.g23291, Scf00062.g6311, Scf00494.g18585,
Scf00290.g14758, Scf00332.g15656, Scf01097.g23699, ctg34535.g27925, Scf00019.g2678, Scf00560.g19460, Scf00003.g682, Scf00190.g11968, Scf00277.g14466, Scf00197.g12219, Scf00846.g22211, ctg37638.g28020, Scf01973.g25536, Scf00392.g16843, Scf00037.g4380, Scf00001.g397, Scf00575.g19667, Scf00556.g19416, Scf00228.g13216, Scf00020.g2802, Scf00558.g19435, Scf00012.g1830, Scf00077.g7181, Scf00606.g20023, Scf00039.g4585,
Scf00199.g12315, ctg28535.g27717, Scf00255.g13909, Scf00048.g5343, Scf00039.g4613, Scf00487.g18485, Scf00127.g9798, Scf00293.g14838, Scf00003.g587, Scf00076.g7101, Scf00775.g21640, Scf00029.g3656, Scf00012.g1824, Scf00555.g19403, Scf00057.g5968, Scf01362.g24619, Scf00036.g4302, Scf00196.g12207, Scf00260.g14037, Scf00160.g11064, Scf00078.g7251, Scf00368.g16396, Scf00046.g5154, ctg25910.g27630, Scf00116.g9228,
Scf00573.g19639, Scf00345.g15927, Scf00380.g16634, Scf00020.g2819, ctg42065.g28131, Scf00108.g8877, Scf00133.g10005, Scf00027.g3510, Scf00854.g22285, Scf00007.g1330, ctg28355.g27708, Scf00125.g9679, Scf00964.g23000, Scf00001.g4, Scf00295.g14902, Scf01185.g24078, Scf01100.g23720, Scf00098.g8386, Scf00006.g1170, Scf00001.g341, Scf00438.g17671, Scf00207.g12559, Scf00020.g2805, Scf00543.g19251, Scf00439.g17706,
ctg29641.g27761, Scf00001.g342, Scf00191.g12011, Scf00017.g2412, Scf00124.g9662, Scf00143.g10384, Scf00055.g5836, Scf00098.g8351, Scf01519.g24988, Scf00028.g3534, Scf00053.g5715, Scf00123.g9598, Scf00134.g10094, Scf00011.g1797, Scf00048.g5321, Scf02022.g25575, Scf00781.g21695, Scf00044.g4981, Scf01067.g23560, Scf00457.g18005, ctg26496.g27647, Scf00092.g8053, Scf00275.g14396, Scf01707.g25262, Scf00208.g12613,
Scf03858.g26309, Scf00366.g16354, Scf00055.g5846, Scf00213.g12770, Scf01596.g25106, Scf00789.g21778, Scf00092.g8028, Scf00140.g10289, Scf00006.g1081, Scf00096.g8280, ctg31646.g27820, Scf00093.g8058, Scf00480.g18332, Scf00112.g9033, Scf00196.g12211, Scf04645.g26520, Scf00046.g5161, Scf02898.g26053, Scf00225.g13111, Scf02387.g25827, Scf00710.g21032, Scf00203.g12441, Scf00107.g8797, Scf00019.g2734, Scf00012.g1879,
Scf00351.g16054, Scf01458.g24851, Scf00444.g17799, Scf00149.g10608, Scf00036.g4299, ctg56400.g28403, Scf00321.g15431, Scf00651.g20473, Scf00363.g16302, Scf00003.g727, Scf00199.g12299, Scf02006.g25564, Scf01102.g23725, Scf01048.g23453, Scf00052.g5576, Scf00145.g10428, Scf00888.g22507, Scf00239.g13523, ctg24316.g27552, Scf00113.g9087, Scf00098.g8379, Scf00915.g22701, Scf00113.g9100, Scf01757.g25309, Scf00665.g20621,
ctg14286.g26994, Scf00213.g12772, Scf00709.g21022, Scf01005.g23217, Scf01127.g23836, Scf00343.g15899, Scf00472.g18235, Scf00071.g6857, Scf02151.g25686, Scf00584.g19768, Scf00169.g11381, Scf00006.g1131, Scf00277.g14470, Scf00037.g4432, Scf00037.g4373, Scf00008.g1433, Scf00047.g5250, Scf00550.g19347, Scf00038.g4519, Scf00008.g1439, Scf00222.g13033, Scf00433.g17594, Scf01388.g24675, Scf00365.g16337, Scf00473.g18241,
Scf00058.g6064, Scf00013.g2013, Scf00092.g8035, Scf00045.g5079, Scf00017.g2506, Scf00295.g14894, Scf00414.g17253, Scf00116.g9279, Scf01855.g25423, Scf00483.g18391, Scf00583.g19751, Scf00658.g20554, Scf00031.g3894, Scf00575.g19666, Scf00142.g10348, Scf00052.g5620, Scf00234.g13383, Scf00422.g17399, Scf00902.g22612, Scf00003.g739, Scf00012.g1832, ctg33387.g27885, Scf00151.g10674, ctg14205.g26987, Scf00444.g17800,
Scf00373.g16497, Scf00481.g18367, Scf00102.g8558, Scf00907.g22638, Scf00024.g3242, Scf01041.g23422, Scf00293.g14839, Scf00665.g20620, Scf00655.g20519, Scf00039.g4556, Scf00495.g18612, Scf00081.g7406, Scf00844.g22197, Scf00431.g17553, Scf00013.g1957, Scf00816.g21992, Scf00148.g10540, ctg48475.g28260, Scf00121.g9495, Scf00220.g12988, Scf00017.g2457, Scf00924.g22752, Scf00060.g6176, Scf00295.g14890, Scf00009.g1548,
Scf00133.g10021, Scf00523.g18998, Scf00217.g12904, Scf00828.g22077, Scf00052.g5602, Scf00416.g17288, Scf00218.g12936, Scf00005.g982, Scf00066.g6553, ctg10905.g26689, ctg10819.g26675, Scf00080.g7343, Scf01115.g23783, Scf00466.g18149, Scf00020.g2839, Scf00516.g18907, Scf00480.g18336, Scf00160.g11029, ctg17655.g27204, Scf01486.g24914, Scf00126.g9743, Scf00244.g13648, Scf00640.g20351, Scf00200.g12327, Scf00574.g19648,
Scf00156.g10871, Scf00456.g17988, Scf01210.g24180, Scf00880.g22451, Scf00022.g3018, Scf00049.g5423, Scf00253.g13867, Scf00001.g362, Scf00205.g12499, Scf00027.g3432, Scf00661.g20576, Scf00577.g19694, Scf00087.g7747, Scf00466.g18136, Scf00112.g9032, Scf00031.g3882, Scf00116.g9278, Scf00165.g11238, Scf00226.g13140, Scf01388.g24676, Scf00787.g21758, Scf00280.g14520, Scf00482.g18376, Scf00146.g10464, ctg15808.g27097,
Scf04013.g26353, Scf00129.g9844, Scf00022.g3046, Scf00027.g3509, Scf00300.g14986, Scf00271.g14309, Scf00102.g8556, Scf00284.g14640, Scf00133.g10030, Scf00084.g7582, Scf00204.g12472, Scf00300.g15010, Scf00017.g2433, Scf00206.g12543, Scf00101.g8493, Scf00170.g11427, Scf00293.g14820, Scf03858.g26310, ctg56581.g28409, Scf00140.g10285, Scf00007.g1313, Scf00151.g10685, Scf00687.g20803, Scf01513.g24976, Scf00936.g22818,
Scf00058.g6007, Scf02867.g26047, Scf00239.g13536, ctg30550.g27788, Scf00118.g9362, Scf00056.g5875, Scf00206.g12542, Scf01469.g24885, Scf00336.g15741, Scf00012.g1823, Scf00007.g1328, Scf00044.g4993, Scf00013.g2026, Scf00052.g5590, Scf00001.g53, ctg28602.g27721, Scf00772.g21624, Scf00050.g5471, Scf00084.g7630, Scf00711.g21056, Scf01726.g25279, Scf00531.g19090, Scf00157.g10932, Scf00043.g4931, Scf00063.g6367,
Scf00455.g17963, Scf00380.g16623, Scf00483.g18395, Scf00036.g4329, ctg31661.g27821, Scf00113.g9128, Scf00827.g22066, Scf00095.g8205, Scf00029.g3739, Scf00005.g1061, Scf00103.g8635, Scf00772.g21628, Scf00095.g8214, Scf00126.g9710, Scf00023.g3078, Scf00428.g17492, Scf03680.g26270, Scf00023.g3132, Scf00056.g5868, Scf00027.g3464, ctg55773.g28393, Scf00326.g15541, Scf00072.g6870, Scf00001.g34, Scf00234.g13384
